Organism: Cohnella lupini. Proteins placed by automatic annotation (unreviewed entries).

Sub-pathway: UDP-N-acetyl-alpha-D-glucosamine from N-acetyl-alpha-D-glucosamine 1-phosphate
Step 1 of 1: UDP-N-acetylglucosamine diphosphorylase (EC 2.7.7.23); glucosamine-1-phosphate N-acetyltransferase (EC 2.3.1.157). Genes: glmU (DFP95_14128, A0A3D9HQE7)
  N-acetyl-alpha-D-glucosamine 1-phosphate + UTP + H(+) = UDP-N-acetyl-alpha-D-glucosamine + diphosphate [RHEA:13509]
  alpha-D-glucosamine 1-phosphate + acetyl-CoA = N-acetyl-alpha-D-glucosamine 1-phosphate + CoA + H(+) [RHEA:13725]

Pathway: UDP-N-acetyl-alpha-D-glucosamine biosynthesis (nucleotide-sugar biosynthesis) in Cohnella lupini.
